A KEGG organism pathway
Organism: Polynucleobacter necessarius (Prokaryotes > Bacteria > Betaproteobacteria > Polynucleobacter)
The steps and any description are KEGG's general ones. This genome's genes are matched to them by orthology.
Only part of this genome's gene assignments is listed here.

Reactions:
L-Glutamate => gamma-L-Glutamyl-L-cysteine. ATP + L-Glutamate + L-Cysteine <=> ADP + Orthophosphate + gamma-L-Glutamyl-L-cysteine (R00894, EC 6.3.2.2). Catalysed by glutamate---cysteine ligase: Pnec_1660.
Glutathione => Glutathione disulfide. Hydrogen peroxide + 2 Glutathione <=> Glutathione disulfide + 2 H2O (R00274, EC 1.11.1.9). Catalysed by glutathione peroxidase: Pnec_1677.
Glutathione => Cys-Gly + L-Glutamate. Glutathione + H2O <=> Cys-Gly + L-Glutamate (R00494, EC 3.4.19.13). Catalysed by gamma-glutamyltranspeptidase / glutathione hydrolase: Pnec_0745.
Cys-Gly => Glycine + L-Cysteine. Cys-Gly + H2O <=> L-Cysteine + Glycine (R00899, EC 3.4.11.1, 3.4.11.2). Catalysed by leucyl aminopeptidase: Pnec_1233; aminopeptidase N: Pnec_1188.
Glutathione + L-Amino acid => (5-L-Glutamyl)-L-amino acid + Cys-Gly. Glutathione + L-Amino acid <=> Cys-Gly + (5-L-Glutamyl)-L-amino acid (R01262, EC 2.3.2.2). Catalysed by gamma-glutamyltranspeptidase / glutathione hydrolase: Pnec_0745.
RX + Glutathione => R-S-Glutathione. RX + Glutathione <=> Halide + R-S-Glutathione (R03522, EC 2.5.1.18). Catalysed by glutathione S-transferase: Pnec_1512.
R-S-Glutathione => R-S-Cysteinylglycine + L-Glutamate. R-S-Glutathione + H2O <=> R-S-Cysteinylglycine + L-Glutamate (R03916, EC 2.3.2.2). Catalysed by gamma-glutamyltranspeptidase / glutathione hydrolase: Pnec_0745.
R-S-Cysteinylglycine => S-Substituted L-cysteine + Glycine. R-S-Cysteinylglycine + H2O <=> S-Substituted L-cysteine + Glycine (R04951, EC 3.4.11.1, 3.4.11.2). Catalysed by leucyl aminopeptidase: Pnec_1233; aminopeptidase N: Pnec_1188.
Glutathione => Glutathione disulfide. 2 Glutathione + ROOH <=> Glutathione disulfide + H2O + ROH (R12578, EC 1.11.1.27). Catalysed by glutaredoxin/glutathione-dependent peroxiredoxin: Pnec_0187.
NADP+ => NADPH. Isocitrate + NADP+ <=> 2-Oxoglutarate + CO2 + NADPH + H+ (R00267, EC 1.1.1.42). Catalysed by isocitrate dehydrogenase: Pnec_0369.
Putrescine => Spermidine. S-Adenosylmethioninamine + Putrescine <=> 5'-Methylthioadenosine + Spermidine (R01920, EC 2.5.1.16). Catalysed by spermidine synthase: Pnec_0901.
Cadaverine => Aminopropylcadaverine. S-Adenosylmethioninamine + Cadaverine <=> 5'-Methylthioadenosine + Aminopropylcadaverine (R08359, EC 2.5.1.16). Catalysed by spermidine synthase: Pnec_0901.

Name of this pathway: Glutathione metabolism - Polynucleobacter necessarius
KEGG pathway pne00480
Class: Metabolism > Metabolism of other amino acids
